Nucleotide interconversion in Proteus vulgaris CSUR P1867
Subsystem of AGORA2 Proteus vulgaris CSUR P1867, a genome-scale metabolic model of Proteus vulgaris CSUR P1867, version 2.01. It holds 63 reactions and 38 genes.
Reactions are grouped by the subsystem they have in other AGORA2 strains.

reaction | equation | compartment | EC | gene rule | PMID
2,3-Cyclic UMP 3-nucleotidohydrolase | 2,3-cyclic UMP(1-) + H2O => 3-UMP(2-) + H+ | cytoplasm | 3.1.4.16 | Proteus_vulgaris_CSUR_P1867__.RAST.CDS.1670 | -
2,3-Cyclic CMP 3-nucleotidohydrolase | 2,3-Cyclic CMP + H2O => 3-cmp + H+ | cytoplasm | 3.1.4.16 | Proteus_vulgaris_CSUR_P1867__.RAST.CDS.1670 | -
2,3-Cyclic AMP 3-nucleotidohydrolase | 2,3-Cyclic AMP + H2O => 3-AMP(2-) + H+ | cytoplasm | 3.1.4.16 | Proteus_vulgaris_CSUR_P1867__.RAST.CDS.1670 | -
2,3-Cyclic GMP 3-nucleotidohydrolase | 2,3-Cyclic GMP + H2O => 3-GMP + H+ | cytoplasm | 3.1.4.16 | Proteus_vulgaris_CSUR_P1867__.RAST.CDS.1670 | -
Adenylate Kinase | AMP + ATP <=> 2 ADP | cytoplasm | 2.7.4.3 | Proteus_vulgaris_CSUR_P1867__.RAST.CDS.3392 | -
Adenylate Cyclase | ATP => 3,5-cyclic AMP(1-) + Diphosphate | cytoplasm | 4.6.1.1 | Proteus_vulgaris_CSUR_P1867__.RAST.CDS.2489 or Proteus_vulgaris_CSUR_P1867__.RAST.CDS.152 or Proteus_vulgaris_CSUR_P1867__.RAST.CDS.2895 or Proteus_vulgaris_CSUR_P1867__.RAST.CDS.2895 or Proteus_vulgaris_CSUR_P1867__.RAST.CDS.152 or Proteus_vulgaris_CSUR_P1867__.RAST.CDS.2489 | -
ADPribose Diphosphatase | ADPribose + H2O => AMP + 2 H+ + alpha-D-Ribose 5-phosphate | cytoplasm | 3.6.1.13 | Proteus_vulgaris_CSUR_P1867__.RAST.CDS.2477 | -
Adenylosuccinate Synthase | L-aspartate + GTP + IMP => N6-(1,2-Dicarboxyethyl)-AMP + GDP + 2 H+ + phosphate | cytoplasm | 6.3.4.4 | Proteus_vulgaris_CSUR_P1867__.RAST.CDS.2866 | -
AMP nucleosidase | AMP + H2O => Adenine + alpha-D-Ribose 5-phosphate | cytoplasm | 3.2.2.4 | Proteus_vulgaris_CSUR_P1867__.RAST.CDS.2027 | -
Purine-Nucleoside Phosphorylase (Adenosine) | Adenosine + phosphate <=> Adenine + alpha-D-Ribose 1-phosphate | cytoplasm | 2.4.2.1 | Proteus_vulgaris_CSUR_P1867__.RAST.CDS.2541 | -
Purine-Nucleoside Phosphorylase (Xanthosine) | phosphate + xanthosine <=> alpha-D-Ribose 1-phosphate + Xanthine | cytoplasm | 2.4.2.-, 2.4.2.1 | Proteus_vulgaris_CSUR_P1867__.RAST.CDS.2541 | -
Ap4A hydrolase | P(1),P(4)-bis(5-adenosyl) tetraphosphate(4-) + H2O => 2 ADP + 2 H+ | cytoplasm | 3.6.1.41 | Proteus_vulgaris_CSUR_P1867__.RAST.CDS.2466 | -
3, 5-Bisphosphate Nucleotidase | H2O + adenosine 3,5-bismonophosphate(4-) => AMP + phosphate | cytoplasm | 3.1.3.7, 3.1.3.97 | Proteus_vulgaris_CSUR_P1867__.RAST.CDS.2852 | -
ATPcytidine 5-Phosphotransferase | ATP + Cytidine => ADP + CMP + H+ | cytoplasm | 2.7.1.213, 2.7.1.48 | Proteus_vulgaris_CSUR_P1867__.RAST.CDS.497 | -
cytidine kinase (GTP) | Cytidine + GTP => CMP + GDP + H+ | cytoplasm | 2.7.1.213, 2.7.1.48 | Proteus_vulgaris_CSUR_P1867__.RAST.CDS.497 | -
Cytidylate Kinase (CMP) | ATP + CMP <=> ADP + CDP | cytoplasm | 2.7.4.14, 2.7.4.25 | Proteus_vulgaris_CSUR_P1867__.RAST.CDS.420 | -
Nucleoside-Diphosphate Kinase (ATP:CDP) | ATP + CDP <=> ADP + CTP | cytoplasm | 2.7.4.6 | Proteus_vulgaris_CSUR_P1867__.RAST.CDS.1041 | -
dCTP deaminase | CTP + H2O + H+ => Ammonium + UTP | cytoplasm | 3.5.4.13 | Proteus_vulgaris_CSUR_P1867__.RAST.CDS.496 | -
CTP Synthase (NH3) | ATP + Ammonium + UTP => ADP + CTP + 2 H+ + phosphate | cytoplasm | 6.3.4.2 | Proteus_vulgaris_CSUR_P1867__.RAST.CDS.1498 | -
ribonucleoside-triphosphate reductase (CTP) | CTP + Reduced thioredoxin => dCTP + H2O + Oxidized thioredoxin | cytoplasm | 1.17.4.2 | Proteus_vulgaris_CSUR_P1867__.RAST.CDS.2795 | -
dCTP deaminase | dCTP + H2O + H+ => dUTP + Ammonium | cytoplasm | 3.5.4.13 | Proteus_vulgaris_CSUR_P1867__.RAST.CDS.496 | -
Nucleoside-Diphosphate Kinase (ATP:dUDP) | ATP + dUDP <=> ADP + dUTP | cytoplasm | 2.7.4.6 | Proteus_vulgaris_CSUR_P1867__.RAST.CDS.1041 | -
Nucleoside-Diphosphate Kinase (ATP:dCDP) | ATP + dCDP <=> ADP + dCTP | cytoplasm | 2.7.4.6 | Proteus_vulgaris_CSUR_P1867__.RAST.CDS.1041 | -
UTPcytidine 5-phosphotransferase | Cytidine + UTP => CMP + H+ + UDP | cytoplasm | 2.7.1.48 | Proteus_vulgaris_CSUR_P1867__.RAST.CDS.497 | -
Nucleoside-Diphosphate Kinase (ATP:UDP) | ATP + UDP <=> ADP + UTP | cytoplasm | 2.7.4.6 | Proteus_vulgaris_CSUR_P1867__.RAST.CDS.1041 | -
ribonucleoside-triphosphate reductase (UTP) | Reduced thioredoxin + UTP => dUTP + H2O + Oxidized thioredoxin | cytoplasm | 1.17.4.2 | Proteus_vulgaris_CSUR_P1867__.RAST.CDS.2795 | -
Ribonucleoside-Diphosphate Reductase (CDP) | CDP + Reduced thioredoxin => dCDP + H2O + Oxidized thioredoxin | cytoplasm | 1.17.4.1 | Proteus_vulgaris_CSUR_P1867__.RAST.CDS.925 or (Proteus_vulgaris_CSUR_P1867__.RAST.CDS.644 and Proteus_vulgaris_CSUR_P1867__.RAST.CDS.645 and Proteus_vulgaris_CSUR_P1867__.RAST.CDS.646) or Proteus_vulgaris_CSUR_P1867__.RAST.CDS.924 | -
Cytidylate Kinase (dCMP) | ATP + dCMP <=> ADP + dCDP | cytoplasm | 2.7.4.13, 2.7.4.14, 2.7.4.25 | Proteus_vulgaris_CSUR_P1867__.RAST.CDS.420 | -
Deoxyguanylate Kinase (dGMP:ATP) | ATP + dGMP <=> ADP + dGDP | cytoplasm | 2.7.4.12, 2.7.4.13, 2.7.4.8 | Proteus_vulgaris_CSUR_P1867__.RAST.CDS.3149 | -
Nucleoside-Diphosphate Kinase (ATP:dGDP) | ATP + dGDP <=> ADP + dGTP | cytoplasm | 2.7.4.6 | Proteus_vulgaris_CSUR_P1867__.RAST.CDS.1041 | -
Nucleoside triphosphate tripolyhydrolase | dGTP + H2O => Deoxyguanosine + triphosphate(5-) | cytoplasm | 3.1.5.1 | Proteus_vulgaris_CSUR_P1867__.RAST.CDS.1504 | -
adenylate kinase (Inorganic triphosphate) | AMP + triphosphate(5-) <=> ADP + Diphosphate | cytoplasm | 2.7.4.3 | Proteus_vulgaris_CSUR_P1867__.RAST.CDS.3392 | -
Deoxyuridine Kinase (ATP:Deoxyuridine) | ATP + Deoxyuridine => ADP + dUMP + H+ | cytoplasm | 2.7.1.145, 2.7.1.21 | Proteus_vulgaris_CSUR_P1867__.RAST.CDS.2205 | -
Thymidylate Synthase | dUMP + 5,10-Methylenetetrahydrofolate => 7,8-Dihydrofolate + dTMP | cytoplasm | 2.1.1.45 | Proteus_vulgaris_CSUR_P1867__.RAST.CDS.2449 | -
DTMP Kinase | ATP + dTMP => ADP + dTDP | cytoplasm | 2.7.4.12, 2.7.4.13, 2.7.4.9 | Proteus_vulgaris_CSUR_P1867__.RAST.CDS.299 | -
Nucleoside-Diphosphate Kinase (ATP:dTDP) | ATP + dTDP <=> ADP + dTTP | cytoplasm | 2.7.4.6 | Proteus_vulgaris_CSUR_P1867__.RAST.CDS.1041 | -
Deoxyuridine Phosphorylase | Deoxyuridine + phosphate <=> 2-Deoxy-D-ribose 1-phosphate + uracil | cytoplasm | 2.4.2.1, 2.4.2.2, 2.4.2.3, 2.4.2.4 | Proteus_vulgaris_CSUR_P1867__.RAST.CDS.2541 | -
guanosine-5-triphosphate,3-diphosphate diphosphatase | Guanosine 3-diphosphate 5-triphosphate + H2O => H+ + phosphate + Guanosine 3,5-bis(diphosphate) | cytoplasm | 3.6.1.40 | Proteus_vulgaris_CSUR_P1867__.RAST.CDS.2917 | -
guanosine-3,5-bis(diphosphate) 3-diphosphatase | H2O + Guanosine 3,5-bis(diphosphate) => GDP + Diphosphate | cytoplasm | 3.1.7.2 | Proteus_vulgaris_CSUR_P1867__.RAST.CDS.3151 | -
IMP Dehydrogenase | H2O + IMP + NAD+ => H+ + NADH + Xanthosine 5-phosphate | cytoplasm | 1.1.1.205 | Proteus_vulgaris_CSUR_P1867__.RAST.CDS.2314 | -
GMP Synthase | ATP + L-glutamine + H2O + Xanthosine 5-phosphate => AMP + L-glutamate + GMP + 2 H+ + Diphosphate | cytoplasm | 6.3.5.2 | Proteus_vulgaris_CSUR_P1867__.RAST.CDS.2313 | -
Guanylate Kinase (GMP:ATP) | ATP + GMP <=> ADP + GDP | cytoplasm | 2.7.4.8 | Proteus_vulgaris_CSUR_P1867__.RAST.CDS.3149 | -
guanylate kinase (GMPdATP) | dATP + GMP <=> dADP + GDP | cytoplasm | 2.7.4.8 | Proteus_vulgaris_CSUR_P1867__.RAST.CDS.3149 | -
Nucleoside-Diphosphate Kinase (ATP:dADP) | ATP + dADP <=> ADP + dATP | cytoplasm | 2.7.4.6 | Proteus_vulgaris_CSUR_P1867__.RAST.CDS.1041 | -
ATP:AMP Phosphotransferase Ec:2.7.4.11 | ATP + dAMP(2-) <=> ADP + dADP | cytoplasm | 2.7.4.11 | Proteus_vulgaris_CSUR_P1867__.RAST.CDS.3392 | -
5-Nucleotidase (GMP) | GMP + H2O => Guanosine + phosphate | cytoplasm | 3.1.3.5 | Proteus_vulgaris_CSUR_P1867__.RAST.CDS.3386 or Proteus_vulgaris_CSUR_P1867__.RAST.CDS.1668 | -
guanosine kinase | ATP + Guanosine => ADP + GMP + H+ | cytoplasm | 2.7.1.73 | Proteus_vulgaris_CSUR_P1867__.RAST.CDS.3389 | -
5-Nucleotidase (XMP) | H2O + Xanthosine 5-phosphate => phosphate + xanthosine | cytoplasm | 3.1.3.5 | Proteus_vulgaris_CSUR_P1867__.RAST.CDS.3386 or Proteus_vulgaris_CSUR_P1867__.RAST.CDS.1668 | -
Nucleoside-Diphosphate Kinase (ATP:GDP) | ATP + GDP <=> ADP + GTP | cytoplasm | 2.7.4.6 | Proteus_vulgaris_CSUR_P1867__.RAST.CDS.1041 | -
5-Nucleotidase (dAMP) | dAMP(2-) + H2O => 2-deoxyadenosine + phosphate | cytoplasm | 3.1.3.5, 3.1.3.89 | Proteus_vulgaris_CSUR_P1867__.RAST.CDS.3386 or Proteus_vulgaris_CSUR_P1867__.RAST.CDS.1668 | -
Deoxyadenosine Deaminase | 2-deoxyadenosine + H2O + H+ => Deoxyinosine + Ammonium | cytoplasm | 3.5.4.4 | Proteus_vulgaris_CSUR_P1867__.RAST.CDS.1934 | -
5-Nucleotidase (AMP) | AMP + H2O => Adenosine + phosphate | cytoplasm | 3.1.3.5 | Proteus_vulgaris_CSUR_P1867__.RAST.CDS.1668 or Proteus_vulgaris_CSUR_P1867__.RAST.CDS.3386 | -
5-Nucleotidase (dGMP) | dGMP + H2O => Deoxyguanosine + phosphate | cytoplasm | 3.1.3.5, 3.1.3.89 | Proteus_vulgaris_CSUR_P1867__.RAST.CDS.1668 or Proteus_vulgaris_CSUR_P1867__.RAST.CDS.3386 | -
Ribonucleoside-Diphosphate Reductase (ADP) | ADP + Reduced thioredoxin => dADP + H2O + Oxidized thioredoxin | cytoplasm | 1.17.4.1 | Proteus_vulgaris_CSUR_P1867__.RAST.CDS.925 or (Proteus_vulgaris_CSUR_P1867__.RAST.CDS.644 and Proteus_vulgaris_CSUR_P1867__.RAST.CDS.646 and Proteus_vulgaris_CSUR_P1867__.RAST.CDS.645) or Proteus_vulgaris_CSUR_P1867__.RAST.CDS.924 | -
Ribonucleoside-Diphosphate Reductase (GDP) | GDP + Reduced thioredoxin => dGDP + H2O + Oxidized thioredoxin | cytoplasm | 1.17.4.1 | Proteus_vulgaris_CSUR_P1867__.RAST.CDS.925 or (Proteus_vulgaris_CSUR_P1867__.RAST.CDS.646 and Proteus_vulgaris_CSUR_P1867__.RAST.CDS.645 and Proteus_vulgaris_CSUR_P1867__.RAST.CDS.644) or Proteus_vulgaris_CSUR_P1867__.RAST.CDS.924 | -
Ribonucleoside-Diphosphate Reductase (UDP) | Reduced thioredoxin + UDP => dUDP + H2O + Oxidized thioredoxin | cytoplasm | 1.17.4.1 | Proteus_vulgaris_CSUR_P1867__.RAST.CDS.925 or (Proteus_vulgaris_CSUR_P1867__.RAST.CDS.646 and Proteus_vulgaris_CSUR_P1867__.RAST.CDS.645 and Proteus_vulgaris_CSUR_P1867__.RAST.CDS.644) or Proteus_vulgaris_CSUR_P1867__.RAST.CDS.924 | -
ribonucleoside-triphosphate reductase (ATP) | ATP + Reduced thioredoxin => dATP + H2O + Oxidized thioredoxin | cytoplasm | 1.17.4.2 | Proteus_vulgaris_CSUR_P1867__.RAST.CDS.2795 | -
ribonucleoside-triphosphate reductase (GTP) | GTP + Reduced thioredoxin => dGTP + H2O + Oxidized thioredoxin | cytoplasm | 1.17.4.2 | Proteus_vulgaris_CSUR_P1867__.RAST.CDS.2795 | -
Sulfate Adenylyltransferase | ATP + H+ + sulfate => 5-adenylyl sulfate(2-) + Diphosphate | cytoplasm | 2.7.7.4 | Proteus_vulgaris_CSUR_P1867__.RAST.CDS.3439 or Proteus_vulgaris_CSUR_P1867__.RAST.CDS.3438 | -
Adenylyl-Sulfate Kinase | 5-adenylyl sulfate(2-) + ATP => ADP + H+ + Phosphoadenosine phosphosulfate | cytoplasm | 2.7.1.25 | Proteus_vulgaris_CSUR_P1867__.RAST.CDS.3437 | -
Thymidine Kinase (ATP:Thymidine) | ATP + Thymidine => ADP + dTMP + H+ | cytoplasm | 2.7.1.145, 2.7.1.21 | Proteus_vulgaris_CSUR_P1867__.RAST.CDS.2205 | -
ITPcytidine 5-phosphotransferase | Cytidine + ITP(3-) => CMP + H+ + IDP(3-) | cytoplasm | 2.7.4.14 | Proteus_vulgaris_CSUR_P1867__.RAST.CDS.420 | -
Nucleoside-Diphosphate Kinase (ATP:IDP) | ATP + IDP(3-) <=> ADP + ITP(3-) | cytoplasm | 2.7.4.6 | Proteus_vulgaris_CSUR_P1867__.RAST.CDS.1041 | -

Genes: Proteus_vulgaris_CSUR_P1867__.RAST.CDS.1670, Proteus_vulgaris_CSUR_P1867__.RAST.CDS.3392, Proteus_vulgaris_CSUR_P1867__.RAST.CDS.2489, Proteus_vulgaris_CSUR_P1867__.RAST.CDS.152, Proteus_vulgaris_CSUR_P1867__.RAST.CDS.2895, Proteus_vulgaris_CSUR_P1867__.RAST.CDS.2477, Proteus_vulgaris_CSUR_P1867__.RAST.CDS.3437, Proteus_vulgaris_CSUR_P1867__.RAST.CDS.2866, Proteus_vulgaris_CSUR_P1867__.RAST.CDS.2027, Proteus_vulgaris_CSUR_P1867__.RAST.CDS.2466, Proteus_vulgaris_CSUR_P1867__.RAST.CDS.2852, Proteus_vulgaris_CSUR_P1867__.RAST.CDS.1498, Proteus_vulgaris_CSUR_P1867__.RAST.CDS.497, Proteus_vulgaris_CSUR_P1867__.RAST.CDS.420, Proteus_vulgaris_CSUR_P1867__.RAST.CDS.1934, Proteus_vulgaris_CSUR_P1867__.RAST.CDS.496, Proteus_vulgaris_CSUR_P1867__.RAST.CDS.3149, Proteus_vulgaris_CSUR_P1867__.RAST.CDS.299, Proteus_vulgaris_CSUR_P1867__.RAST.CDS.2205, Proteus_vulgaris_CSUR_P1867__.RAST.CDS.2541, Proteus_vulgaris_CSUR_P1867__.RAST.CDS.2313, Proteus_vulgaris_CSUR_P1867__.RAST.CDS.3389, Proteus_vulgaris_CSUR_P1867__.RAST.CDS.2917, Proteus_vulgaris_CSUR_P1867__.RAST.CDS.2314, Proteus_vulgaris_CSUR_P1867__.RAST.CDS.1041, Proteus_vulgaris_CSUR_P1867__.RAST.CDS.3386, Proteus_vulgaris_CSUR_P1867__.RAST.CDS.1668, Proteus_vulgaris_CSUR_P1867__.RAST.CDS.1504, Proteus_vulgaris_CSUR_P1867__.RAST.CDS.3151, Proteus_vulgaris_CSUR_P1867__.RAST.CDS.925, Proteus_vulgaris_CSUR_P1867__.RAST.CDS.644, Proteus_vulgaris_CSUR_P1867__.RAST.CDS.646, Proteus_vulgaris_CSUR_P1867__.RAST.CDS.645, Proteus_vulgaris_CSUR_P1867__.RAST.CDS.924, Proteus_vulgaris_CSUR_P1867__.RAST.CDS.2795, Proteus_vulgaris_CSUR_P1867__.RAST.CDS.3439, Proteus_vulgaris_CSUR_P1867__.RAST.CDS.3438, Proteus_vulgaris_CSUR_P1867__.RAST.CDS.2449